UMP biosynthesis via salvage pathway in Leucopsar rothschildi

Class: Pyrimidine metabolism. Proteins placed by automatic annotation (unreviewed entries).

Sub-pathway: UMP from uridine
Step 1 of 1: uridine/cytidine kinase (EC 2.7.1.48). Genes: Uckl1_0 (LEUROT_R12245, A0A7K8DYU5), Uck1 (LEUROT_R02162, A0A7K8EPW8)
  uridine + ATP = UMP + ADP + H(+) [RHEA:16825]
  cytidine + ATP = CMP + ADP + H(+) [RHEA:24674]
Step 1 of 1: uridine/cytidine kinase (EC 2.7.1.48). Genes: Uckl1_1 (LEUROT_R00956, A0A7K8EIE3), Uck2 (LEUROT_R08881, A0A7K8ETM1)
  cytidine + ATP = CMP + ADP + H(+) [RHEA:24674]
  uridine + ATP = UMP + ADP + H(+) [RHEA:16825]

Sub-pathway: uracil from uridine (phosphorylase route)
Step 1 of 1: uridine phosphorylase (EC 2.4.2.3); pyrimidine-nucleoside phosphorylase (EC 2.4.2.2). Genes: Upp1 (LEUROT_R12988, A0A7K8E248), Upp2 (LEUROT_R00877, A0A7K8E7Z7)
  uridine + phosphate = alpha-D-ribose 1-phosphate + uracil [RHEA:24388]
